Molybdopterin biosynthesis in Chromobacterium violaceum ATCC 12472

Class: Cofactor biosynthesis. Proteins placed by automatic annotation (unreviewed entries).

Member: molybdopterin synthase (EC 2.8.1.12). Genes: moaE (CV_0185, Q7P1M8)
  2 [molybdopterin-synthase sulfur-carrier protein]-C-terminal-Gly-aminoethanethioate + cyclic pyranopterin phosphate + H2O = molybdopterin + 2 [molybdopterin-synthase sulfur-carrier protein]-C-terminal Gly-Gly + 2 H(+) [RHEA:26333]
Member: molybdopterin adenylyltransferase (EC 2.7.7.75). Genes: mog (CV_3199, Q7NT62)
  molybdopterin + ATP + H(+) = adenylyl-molybdopterin + diphosphate [RHEA:31331]
Member: molybdopterin molybdotransferase (EC 2.10.1.1). Genes: moeA (CV_2351, Q7NVJ1)
  adenylyl-molybdopterin + molybdate = Mo-molybdopterin + AMP + H(+) [RHEA:35047]
Member: GTP 3',8-cyclase (EC 4.1.99.22). Genes: moaA1 (CV_3518, Q7NSA8), moaA2 (CV_2532, Q7NV14)
  GTP + AH2 + S-adenosyl-L-methionine = (8S)-3',8-cyclo-7,8-dihydroguanosine 5'-triphosphate + 5'-deoxyadenosine + L-methionine + A + H(+) [RHEA:49576]
Other members. Genes: moaD (CV_0186, Q7P1M7)
